Arginine biosynthesis - Alligator sinensis (Chinese alligator)
KEGG pathway asn00220
Organism: Alligator sinensis (Chinese alligator) (Eukaryotes > Animals > Reptiles > Crocodylia)
The steps and any description are KEGG's general ones. This genome's genes are matched to them by orthology.
Class: Metabolism > Amino acid metabolism

Urea cycle (module M00029, complete in this genome)
(1) Ammonia => Carbamoyl phosphate. 2 ATP + Ammonia + CO2 + H2O <=> 2 ADP + Orthophosphate + Carbamoyl phosphate (R00149, EC 6.3.4.16). Catalysed by carbamoyl-phosphate synthase (ammonia): CPS1 (102386005).
(2) Carbamoyl phosphate + L-Ornithine => L-Citrulline. Carbamoyl phosphate + L-Ornithine <=> Orthophosphate + L-Citrulline (R01398, EC 2.1.3.3). Catalysed by ornithine carbamoyltransferase: OTC (102372516).
(3) L-Citrulline + L-Aspartate => N-(L-Arginino)succinate. ATP + L-Citrulline + L-Aspartate <=> AMP + Diphosphate + N-(L-Arginino)succinate (R01954, EC 6.3.4.5). Catalysed by argininosuccinate synthase: ASS1 (102387349).
(4) N-(L-Arginino)succinate => L-Arginine + Fumarate. N-(L-Arginino)succinate <=> Fumarate + L-Arginine (R01086, EC 4.3.2.1). Catalysed by argininosuccinate lyase: ASL (102373507).
(5) L-Arginine => L-Ornithine + Urea. L-Arginine + H2O <=> L-Ornithine + Urea (R00551, EC 3.5.3.1). Catalysed by arginase: ARG2 (102376193), ARG1 (102378972).

Ornithine-ammonia cycle (module M00978, partly present)
(1) Ammonia => L-Glutamine. ATP + L-Glutamate + Ammonia <=> ADP + Orthophosphate + L-Glutamine (R00253, EC 6.3.1.2). Catalysed by glutamine synthetase: 102376806, GLUL (102387690).
(2) L-Glutamine => Carbamoyl phosphate. 2 ATP + L-Glutamine + HCO3- + H2O <=> 2 ADP + Orthophosphate + L-Glutamate + Carbamoyl phosphate (R00575, EC 6.3.5.5). Catalysed by carbamoyl-phosphate synthase / aspartate carbamoyltransferase / dihydroorotase: CAD (102374540).
(3) Carbamoyl phosphate => L-Citrulline. Reaction R01398 (OTC), as in step 2 of module M00029.
(4) L-Citrulline => N-(L-Arginino)succinate. Reaction R01954 (ASS1), as in step 3 of module M00029.
(5) N-(L-Arginino)succinate => L-Arginine. Reaction R01086 (ASL), as in step 4 of module M00029.
(6) L-Arginine => CO2 + Ammonia. Reaction R13308. No gene is listed for this step.

Further reactions
L-Glutamate => N-Acetyl-L-glutamate. Acetyl-CoA + L-Glutamate <=> CoA + N-Acetyl-L-glutamate (R00259, EC 2.3.1.1). Catalysed by N-acetylglutamate synthase: NAGS (102386490).
N-Acetylornithine => L-Ornithine. N-Acetylornithine + H2O <=> Acetate + L-Ornithine (R00669, EC 3.5.1.14). Catalysed by aminoacylase: ACY1 (102369149).
L-Glutamate <=> Ammonia. L-Glutamate + NAD+ + H2O <=> 2-Oxoglutarate + Ammonia + NADH + H+ (R00243, EC 1.4.1.3). Catalysed by glutamate dehydrogenase (NAD(P)+): GLUD1 (102375472), 102386394.
L-Glutamate <=> Ammonia. L-Glutamate + NADP+ + H2O <=> 2-Oxoglutarate + Ammonia + NADPH + H+ (R00248, EC 1.4.1.3). Catalysed by glutamate dehydrogenase (NAD(P)+): GLUD1, 102386394.
L-Arginine <=> L-Citrulline. 2 L-Arginine + 4 Oxygen + 3 NADPH + 3 H+ <=> 2 Nitric oxide + 2 L-Citrulline + 3 NADP+ + 4 H2O (R00557, EC 1.14.13.39). Catalysed by nitric-oxide synthase, brain: NOS1 (102380334); nitric-oxide synthase, inducible: NOS2 (102375419); nitric-oxide synthase, endothelial: NOS3 (102381196).
L-Glutamine => Ammonia. L-Glutamine + H2O <=> L-Glutamate + Ammonia (R00256, EC 3.5.1.2, 6.3.5.5). Catalysed by glutaminase: GLS (102378007); carbamoyl-phosphate synthase / aspartate carbamoyltransferase / dihydroorotase: CAD.
2-Oxoglutarate => L-Glutamate. L-Alanine + 2-Oxoglutarate <=> Pyruvate + L-Glutamate (R00258, EC 2.6.1.2). Catalysed by alanine transaminase: GPT2 (102372841).
2-Oxoglutarate => L-Glutamate. L-Aspartate + 2-Oxoglutarate <=> Oxaloacetate + L-Glutamate (R00355, EC 2.6.1.1). Catalysed by aspartate aminotransferase, cytoplasmic: GOT1L1 (102373139), GOT1 (102379628); aspartate aminotransferase, mitochondrial: GOT2 (102368022).

Modules complete in this genome
Urea cycle (M00029)
Arginine biosynthesis, ornithine => arginine (M00844)
